Organism: Ziziphus jujuba
Source: PlantRegMap
Method: promoter scan with the factor's binding motif, no further support

Genes with the motif in their promoter (100):
LOC107404725, LOC107405391, LOC107405529, LOC107405530, LOC107407338, LOC107407999, LOC107408818, LOC107408827, LOC107408841, LOC107409012, LOC107409116, LOC107409157, LOC107409249, LOC107409253, LOC107409279, LOC107409504, LOC107409654, LOC107409904, LOC107410359, LOC107410619, LOC107410699, LOC107411223, LOC107411498, LOC107412272, LOC107412579,
LOC107412984, LOC107413397, LOC107413742, LOC107413743, LOC107414265, LOC107414386, LOC107414576, LOC107414587, LOC107415153, LOC107415348, LOC107415403, LOC107415537, LOC107415610, LOC107416208, LOC107416433, LOC107416710, LOC107417612, LOC107417728, LOC107418482, LOC107418497, LOC107418657, LOC107418658, LOC107418659, LOC107419277, LOC107419645,
LOC107419730, LOC107420796, LOC107420982, LOC107420999, LOC107421036, LOC107421083, LOC107421150, LOC107422271, LOC107422568, LOC107422723, LOC107422855, LOC107423770, LOC107423771, LOC107424432, LOC107425082, LOC107425086, LOC107425088, LOC107425093, LOC107425404, LOC107425773, LOC107426319, LOC107427034, LOC107427131, LOC107427594, LOC107427653,
LOC107428273, LOC107428355, LOC107428770, LOC107428788, LOC107429421, LOC107429779, LOC107429940, LOC107430210, LOC107430898, LOC107431922, LOC107432275, LOC107433549, LOC107433941, LOC107433975, LOC107433990, LOC107434167, LOC107434357, LOC107434618, LOC107434830, LOC107434920, LOC107435014, LOC107435269, LOC107435644, LOC107435645, TRNAE-UUC

Regulon: LOC107420238 targets
Product: zinc-finger homeodomain protein 5
